Adenosylcobalamin biosynthesis in Acinetobacter pseudolwoffii

Class: Cofactor biosynthesis. Proteins placed by automatic annotation (unreviewed entries).

Sub-pathway: adenosylcobalamin from cob(II)yrinate a,c-diamide
Step 2 of 7: corrinoid adenosyltransferase (EC 2.5.1.17). Genes: F906_02170 (N9KP37)
  2 cob(II)alamin + reduced [electron-transfer flavoprotein] + 2 ATP = 2 adenosylcob(III)alamin + 2 triphosphate + oxidized [electron-transfer flavoprotein] + 3 H(+) [RHEA:28671]
  2 cob(II)yrinate a,c diamide + reduced [electron-transfer flavoprotein] + 2 ATP = 2 adenosylcob(III)yrinate a,c-diamide + 2 triphosphate + oxidized [electron-transfer flavoprotein] + 3 H(+) [RHEA:11528]

Sub-pathway: precorrin-2 from uroporphyrinogen III
Step 1 of 1: uroporphyrinogen-III C-methyltransferase (EC 2.1.1.107); precorrin-2 dehydrogenase (EC 1.3.1.76); sirohydrochlorin ferrochelatase (EC 4.99.1.4). Genes: cysG (F906_00605, N9KTJ7)
  uroporphyrinogen III + 2 S-adenosyl-L-methionine = precorrin-2 + 2 S-adenosyl-L-homocysteine + H(+) [RHEA:32459]
  precorrin-2 + NAD(+) = sirohydrochlorin + NADH + 2 H(+) [RHEA:15613]
  siroheme + 2 H(+) = sirohydrochlorin + Fe(2+) [RHEA:24360]
